A KEGG organism pathway
Organism: Pyrococcus horikoshii (Prokaryotes > Archaea > Methanobacteriota > Pyrococcus)
Genes are placed on KEGG's reference pathway by orthology. The organism may not use every step.

Reactions:
* Carbamoyl phosphate => Carbamate. ATP + Carbamate <=> ADP + Carbamoyl phosphate (R01395, EC 2.7.2.2). Catalysed by carbamate kinase: PH1282.
* Ammonia => L-Glutamine. ATP + L-Glutamate + Ammonia <=> ADP + Orthophosphate + L-Glutamine (R00253, EC 6.3.1.2). Catalysed by glutamine synthetase: PH0359.
* L-Glutamate <=> Ammonia. L-Glutamate + NAD+ + H2O <=> 2-Oxoglutarate + Ammonia + NADH + H+ (R00243, EC 1.4.1.3). Catalysed by glutamate dehydrogenase (NAD(P)+): PH1593.
* L-Glutamate <=> Ammonia. L-Glutamate + NADP+ + H2O <=> 2-Oxoglutarate + Ammonia + NADPH + H+ (R00248, EC 1.4.1.13, 1.4.1.3). Catalysed by glutamate dehydrogenase (NAD(P)+): PH1593; glutamate synthase (NADPH) small chain: PH0876, PH1873.
* L-Glutamine => L-Glutamate. 2 L-Glutamate + NADP+ <=> L-Glutamine + 2-Oxoglutarate + NADPH + H+ (R00114, EC 1.4.1.13). Catalysed by glutamate synthase (NADPH) small chain: PH0876, PH1873.
* CO2 => HCO3-. HCO3- + H+ <=> CO2 + H2O (R10092, EC 4.2.1.1). Catalysed by carbonic anhydrase: PH1591.

Name of this pathway: Nitrogen metabolism - Pyrococcus horikoshii
KEGG pathway pho00910
Class: Metabolism > Energy metabolism
